MapMan bin: Photosynthesis > calvin cycle > fructose 1,6-bisphosphate aldolase
Species: Fragaria vesca
Database: MapMan bin assignment (PLAZA 5.0)
Identifier: 1.2.5
Parent bin: Photosynthesis > calvin cycle

Genes assigned to this bin (2):
- FvH4_2g10390
- FvH4_4g26450
